Ubiquitin mediated proteolysis - Encephalitozoon intestinalis
KEGG pathway ein04120
Organism: Encephalitozoon intestinalis (Eukaryotes > Fungi > Fungi incertae sedis > Microsporidia)
The steps and any description are KEGG's general ones. This genome's genes are matched to them by orthology.
Only part of this genome's gene assignments is listed here.
Class: Genetic Information Processing > Folding, sorting and degradation

Genes
  Eint_021040: monoubiquitin/carboxy-extension fusion-like protein [K02977]
  Eint_030820: ubiquitin-activating enzyme E1 [K03178; EC 6.2.1.45]
  Eint_010840: ubiquitin conjugating enzyme E2 [K10577]
  Eint_091850: hypothetical protein [K10609]
  Eint_090820: ubiquitin activating enzyme E1-like protein [K10686; EC 6.2.1.64]
  Eint_100880: ubiquitin-conjugating enzyme E2 [K20217; EC 2.3.2.23]
